sucrose degradation III (sucrose invertase)

Organism: Salvia miltiorrhiza Bunge
Source: RedsageCyc enzyme list, placed on PMN pathways by enzyme name (computationally predicted pathway/genome database)

Identifier: PWY-621
Synonyms: sucrose mobilization
Pathway class: Sucrose Degradation
Part of: superpathway of sucrose and starch metabolism I (non-photosynthetic tissue)
Evidence in the reference record: computational

Summary (from the reference record of this pathway):
In plants, sucrose is cleaved by either invertase or sucrose synthase. Invertase activity is found in the cytoplasm, vacuole, and apoplast, whereas sucrose cleavage by sucrose synthase is only found in the cytoplasm. Hexoses derived from sucrose degradation are used to meet the energy and substrate requirements for plant growth or are used in the synthesis of fructans, starch, and cellulose.

Reactions in order:
1. sucrose + H2O => β-D-fructofuranose + D-glucopyranose (EC 3.2.1.26, 3.2.1.48; 3.2.1.48-RXN)
   no enzyme is linked to this step in the database
2. D-glucopyranose + ATP => D-glucopyranose 6-phosphate + ADP + H+ (EC 2.7.1.1, 2.7.1.2; GLUCOKIN-RXN)
   enzyme: hexokinase, encoded by SMIL_00019811, SMIL_00018596, SMIL_00003840, SMIL_00013347, SMIL_00016413
   enzyme: glucokinase, encoded by SMIL_00014433
3. α-D-glucose 6-phosphate <=> β-D-fructofuranose 6-phosphate (EC 5.3.1.9; PGLUCISOM-RXN)
   enzyme: glucose-6-phosphate isomerase, encoded by SMIL_00020403, SMIL_00001602
4. β-D-fructofuranose + ATP => H+ + β-D-fructofuranose 6-phosphate + ADP (EC 2.7.1.4; FRUCTOKINASE-RXN)
   enzyme: fructokinase, encoded by SMIL_00019811, SMIL_00018596, SMIL_00026451, SMIL_00026452, SMIL_00014433, SMIL_00010695, SMIL_00010734, SMIL_00011673, SMIL_00018571, SMIL_00022902, SMIL_00023264
   follows step 1

Genes (16): SMIL_00019811, SMIL_00018596, SMIL_00003840, SMIL_00014433, SMIL_00013347, SMIL_00016413, SMIL_00020403, SMIL_00001602, SMIL_00026451, SMIL_00026452, SMIL_00010695, SMIL_00010734, SMIL_00011673, SMIL_00018571, SMIL_00022902, SMIL_00023264
